A KEGG organism pathway
Organism: Micropterus salmoides (largemouth bass) (Eukaryotes > Animals > Fishes > other Teleostei)
The steps and any description are KEGG's general ones. This genome's genes are matched to them by orthology.

Reaction sequence 1
1) L-Glutamate => gamma-L-Glutamyl-L-cysteine. ATP + L-Glutamate + L-Cysteine <=> ADP + Orthophosphate + gamma-L-Glutamyl-L-cysteine (R00894, EC 6.3.2.2). Catalysed by glutamate---cysteine ligase catalytic subunit: gclc (119917341); glutamate---cysteine ligase regulatory subunit: gclm (119900737).
2) gamma-L-Glutamyl-L-cysteine => Glutathione. ATP + gamma-L-Glutamyl-L-cysteine + Glycine <=> ADP + Orthophosphate + Glutathione (R00497, EC 6.3.2.3). Catalysed by glutathione synthase: gss (119905734).

Further reactions
  gamma-L-Glutamyl-L-cysteine => L-Cysteine + 5-Oxoproline. gamma-L-Glutamyl-L-cysteine <=> 5-Oxoproline + L-Cysteine (R02743, EC 4.3.2.9). Catalysed by gamma-glutamylcyclotransferase: ggctb (119896837), ggcta (119907115).
  5-Oxoproline => L-Glutamate. ATP + 5-Oxoproline + 2 H2O <=> ADP + Orthophosphate + L-Glutamate (R00251, EC 3.5.2.9). Catalysed by 5-oxoprolinase (ATP-hydrolysing): oplah (119908785).
  NADPH + Glutathione disulfide => NADP+ + Glutathione. 2 Glutathione + NADP+ <=> Glutathione disulfide + NADPH + H+ (R00115, EC 1.8.1.7). Catalysed by glutathione reductase (NADPH): gsr (119889417).
  Glutathione => Glutathione disulfide. Hydrogen peroxide + 2 Glutathione <=> Glutathione disulfide + 2 H2O (R00274, EC 1.11.1.9). Catalysed by glutathione peroxidase: gpx1a (119886459), gpx1b (119886925), gpx3 (119889060), gpx8 (119892295), gpx7 (119900239), 119903308, 119910873, gpx9 (119916290).
  Glutathione => Cys-Gly + L-Glutamate. Glutathione + H2O <=> Cys-Gly + L-Glutamate (R00494, EC 3.4.19.13). Catalysed by gamma-glutamyltranspeptidase / glutathione hydrolase: 119885771, 119900351, 119905414; gamma-glutamyltranspeptidase / glutathione hydrolase / leukotriene-C4 hydrolase: ggt1a (119892133), ggt5a (119892480), ggt5b (119914486), ggt1b (119914956).
  Cys-Gly => Glycine + L-Cysteine. Cys-Gly + H2O <=> L-Cysteine + Glycine (R00899, EC 3.4.11.1, 3.4.11.2). Catalysed by leucyl aminopeptidase: zgc:152830 (119891325), 119891716, 119909677; aminopeptidase N: 119889853, 119889854, anpeplb (119893968), 119894146; cytosol aminopeptidase: lap3 (119898814).
  Glutathione + L-Amino acid => (5-L-Glutamyl)-L-amino acid + Cys-Gly. Glutathione + L-Amino acid <=> Cys-Gly + (5-L-Glutamyl)-L-amino acid (R01262, EC 2.3.2.2). Catalysed by gamma-glutamyltranspeptidase / glutathione hydrolase: 119885771, 119900351, 119905414; gamma-glutamyltranspeptidase / glutathione hydrolase / leukotriene-C4 hydrolase: ggt1a, ggt5a, ggt5b, ggt1b.
  (5-L-Glutamyl)-L-amino acid <=> 5-Oxoproline + L-Amino acid (R03749, EC 4.3.2.9). Catalysed by gamma-glutamylcyclotransferase: ggctb, ggcta.
  Glutathione => Glutathione disulfide. Insulin + 2 Glutathione <=> Reduced insulin + Glutathione disulfide (R02824, EC 1.8.4.2). Catalysed by protein-disulfide reductase (glutathione): txndc12 (119902858).
  Glutathione => Glutathione disulfide. Lipid hydroperoxide + 2 Glutathione <=> Lipid + Glutathione disulfide + 2 H2O (R03167, EC 1.11.1.12). Catalysed by phospholipid-hydroperoxide glutathione peroxidase: 119884432, gpx4a (119900945), 119902192.
  RX + Glutathione => R-S-Glutathione. RX + Glutathione <=> Halide + R-S-Glutathione (R03522, EC 2.5.1.18). Catalysed by glutathione S-transferase: 119891829, 119891892, mgst3a (119902392), 119905600, gstt2 (119906130), 119907068, 119907069, mgst3b (119911038), 119915246, 119915306, 119917303, gsta.1 (119917349), 119918373; glutathione S-transferase kappa 1: 119897462; glutathione transferase: lancl1 (119904643).
  R-S-Glutathione => R-S-Cysteinylglycine + L-Glutamate. R-S-Glutathione + H2O <=> R-S-Cysteinylglycine + L-Glutamate (R03916, EC 2.3.2.2). Catalysed by gamma-glutamyltranspeptidase / glutathione hydrolase: 119885771, 119900351, 119905414; gamma-glutamyltranspeptidase / glutathione hydrolase / leukotriene-C4 hydrolase: ggt1a, ggt5a, ggt5b, ggt1b.
  R-S-Cysteinylglycine => S-Substituted L-cysteine + Glycine. R-S-Cysteinylglycine + H2O <=> S-Substituted L-cysteine + Glycine (R04951, EC 3.4.11.1, 3.4.11.2). Catalysed by leucyl aminopeptidase: zgc:152830, 119891716, 119909677; aminopeptidase N: 119889853, 119889854, anpeplb, 119894146; cytosol aminopeptidase: lap3.
  S-Substituted L-cysteine + Acetyl-CoA => S-Substituted N-acetyl-L-cysteine. Acetyl-CoA + S-Substituted L-cysteine <=> CoA + S-Substituted N-acetyl-L-cysteine (R04950, EC 2.3.1.80). Catalysed by N-acetyltransferase 8: nat8l2 (119886117), 119905082, 119910379.
  Glutathione => Glutathione disulfide. Protein dithiol + Glutathione disulfide <=> Protein disulfide + 2 Glutathione (R03915, EC 1.8.4.2). Catalysed by protein-disulfide reductase (glutathione): txndc12.
  Glutathione <=> Cys-Gly + 5-Oxoproline (R11861, EC 4.3.2.7). Catalysed by glutathione-specific gamma-glutamylcyclotransferase: chac1 (119908765), 119910748, chac2 (119915928).
  Glutathione => Glutathione disulfide. 2 Glutathione + ROOH <=> Glutathione disulfide + H2O + ROH (R12578, EC 1.11.1.27). Catalysed by peroxiredoxin 6: prdx6 (119901006), 119902400.
  Spermidine => Spermine. S-Adenosylmethioninamine + Spermidine <=> 5'-Methylthioadenosine + Spermine (R02869, EC 2.5.1.22). Catalysed by spermine synthase: sms (119895376).
  Tryparedoxin => Tryparedoxin disulfide. 2'-Deoxyribonucleoside diphosphate + Tryparedoxin disulfide + H2O <=> Ribonucleoside diphosphate + Tryparedoxin (R08363, EC 1.17.4.1). Catalysed by ribonucleoside-diphosphate reductase subunit M1: 119883552, 119895661; ribonucleoside-diphosphate reductase subunit M2: rrm2b (119908144), 119909413.
  Trypanothione => Trypanothione disulfide. 2'-Deoxyribonucleoside diphosphate + Trypanothione disulfide + H2O <=> Ribonucleoside diphosphate + Trypanothione (R08364, EC 1.17.4.1). Catalysed by ribonucleoside-diphosphate reductase subunit M1: 119883552, 119895661; ribonucleoside-diphosphate reductase subunit M2: rrm2b, 119909413.
  NADP+ => NADPH. Isocitrate + NADP+ <=> 2-Oxoglutarate + CO2 + NADPH + H+ (R00267, EC 1.1.1.42). Catalysed by isocitrate dehydrogenase: 119890530, idh2 (119893456), idh1 (119904575).
  NADP+ => NADPH. 6-Phospho-D-gluconate + NADP+ <=> D-Ribulose 5-phosphate + CO2 + NADPH + H+ (R01528, EC 1.1.1.44). Catalysed by 6-phosphogluconate dehydrogenase: pgd (119919333).
  NADP+ => NADPH. beta-D-Glucose 6-phosphate + NADP+ <=> D-Glucono-1,5-lactone 6-phosphate + NADPH + H+ (R02736, EC 1.1.1.363, 1.1.1.49). Catalysed by glucose-6-phosphate 1-dehydrogenase: 119905281, 119905504.
  L-Ornithine => Putrescine. L-Ornithine <=> Putrescine + CO2 (R00670, EC 4.1.1.17). Catalysed by ornithine decarboxylase: 119896469, odc1 (119910275).
  Putrescine => Spermidine. S-Adenosylmethioninamine + Putrescine <=> 5'-Methylthioadenosine + Spermidine (R01920, EC 2.5.1.16). Catalysed by spermidine synthase: srm (119905866), 119905867.
  Cadaverine => Aminopropylcadaverine. S-Adenosylmethioninamine + Cadaverine <=> 5'-Methylthioadenosine + Aminopropylcadaverine (R08359, EC 2.5.1.16). Catalysed by spermidine synthase: srm, 119905867.

Compounds on the reference map, across all species
NADPH; NADP+; Acetyl-CoA; L-Glutamate; Glycine; Glutathione; Ascorbate; L-Ornithine; L-Cysteine; Glutathione disulfide; Putrescine; L-Amino acid; Spermidine; gamma-L-Glutamyl-L-cysteine; Spermine; RX; Cys-Gly; Cadaverine; 5-Oxoproline; Trypanothione; R-S-Glutathione; Trypanothione disulfide; Bis-gamma-glutamylcystine; (5-L-Glutamyl)-L-amino acid; Dehydroascorbate; S-Substituted L-cysteine; S-Substituted N-acetyl-L-cysteine; R-S-Cysteinylglycine; Glutathionylspermidine; Glutathionylspermine; Bis(glutathionyl)spermine; Bis(glutathionyl)spermine disulfide; Aminopropylcadaverine; Glutathionylaminopropylcadaverine; Homotrypanothione; Homotrypanothione disulfide; Tryparedoxin; Tryparedoxin disulfide

The pathway described above: Glutathione metabolism - Micropterus salmoides (largemouth bass)
KEGG pathway msam00480
Class: Metabolism > Metabolism of other amino acids

Modules complete in this genome
  Glutathione biosynthesis, glutamate => glutathione (M00118)

Related pathways
  Arginine biosynthesis; Alanine, aspartate and glutamate metabolism; Cysteine and methionine metabolism; Taurine and hypotaurine metabolism
